Organism: Kitasatospora xanthocidica. Proteins placed by automatic annotation (unreviewed entries).

Member: phosphatidylglycerol--prolipoprotein diacylglyceryl transferase (EC 2.5.1.145). Genes: lgt (DR950_15830, A0A372ZT18)
  L-cysteinyl-[prolipoprotein] + a 1,2-diacyl-sn-glycero-3-phospho-(1'-sn-glycerol) = an S-1,2-diacyl-sn-glyceryl-L-cysteinyl-[prolipoprotein] + sn-glycerol 1-phosphate + H(+) [RHEA:56712]

Pathway: lipoprotein biosynthesis (diacylglyceryl transfer) (protein modification) in Kitasatospora xanthocidica.
